Pathway: Limonene and pinene degradation - Kaistia sp. 32K
KEGG pathway kai00903
Organism: Kaistia sp. 32K (Prokaryotes > Bacteria > Alphaproteobacteria > Kaistia)
Genes are placed on KEGG's reference pathway by orthology. The organism may not use every step.
Class: Metabolism > Metabolism of terpenoids and polyketides

Reactions:
- (3S,6R)-6-Isopropenyl-3-methyl-2-oxo-oxepanone => (5R)-6-Hydroxy-5-isopropenyl-2-methylhexanoate. (3S,6R)-6-Isopropenyl-3-methyl-2-oxo-oxepanone + H2O <=> (5R)-6-Hydroxy-5-isopropenyl-2-methylhexanoate (R06391, EC 3.1.1.83). Catalysed by epsilon-lactone hydrolase: K32_23640.
- (4R,7R)-4-Isopropenyl-7-methyl-2-oxo-oxepanone => (3R)-6-Hydroxy-3-isopropenyl-heptanoate. (4R,7R)-4-Isopropenyl-7-methyl-2-oxo-oxepanone + H2O <=> (3R)-6-Hydroxy-3-isopropenyl-heptanoate (R06390, EC 3.1.1.83). Catalysed by epsilon-lactone hydrolase: K32_23640.
- Perillyl aldehyde => Perillic acid. Perillyl aldehyde + H2O + NAD+ <=> Perillic acid + NADH + H+ (R06366, EC 1.2.1.3). Catalysed by aldehyde dehydrogenase (NAD+): K32_25920, K32_46860, K32_49810.
- (3S,6S)-6-Isopropenyl-3-methyl-2-oxo-oxepanone => (5S)-6-Hydroxy-5-isopropenyl-2-methylhexanoate. (3S,6S)-6-Isopropenyl-3-methyl-2-oxo-oxepanone + H2O <=> (5S)-6-Hydroxy-5-isopropenyl-2-methylhexanoate (R06393, EC 3.1.1.83). Catalysed by epsilon-lactone hydrolase: K32_23640.
- (4S,7R)-4-Isopropenyl-7-methyl-2-oxo-oxepanone => (3S)-6-Hydroxy-3-isopropenyl-heptanoate. (4S,7R)-4-Isopropenyl-7-methyl-2-oxo-oxepanone + H2O <=> (3S)-6-Hydroxy-3-isopropenyl-heptanoate (R06392, EC 3.1.1.83). Catalysed by epsilon-lactone hydrolase: K32_23640.
